A KEGG organism pathway
Organism: Mycobacterium gallinarum (Prokaryotes > Bacteria > Actinomycetota > Mycobacterium)
Projected from a reference pathway through KEGG orthologs, so not all of it need apply to this organism.

Reactions
- 2-Oxo-3-hydroxy-4-phosphobutanoate <=> O-Phospho-4-hydroxy-L-threonine. O-Phospho-4-hydroxy-L-threonine + 2-Oxoglutarate <=> 2-Oxo-3-hydroxy-4-phosphobutanoate + L-Glutamate (R05085, EC 2.6.1.52). Catalysed by phosphoserine aminotransferase: serC (MGALJ_35590).
- Pyridoxine phosphate => Pyridoxal phosphate. Pyridoxine phosphate + Oxygen <=> Hydrogen peroxide + Pyridoxal phosphate (R00278, EC 1.4.3.5). Catalysed by pyridoxamine 5'-phosphate oxidase: pdxH (MGALJ_35470).
- D-Ribose 5-phosphate + D-Glyceraldehyde 3-phosphate + L-Glutamine => Pyridoxal phosphate. D-Ribose 5-phosphate + D-Glyceraldehyde 3-phosphate + L-Glutamine <=> Pyridoxal phosphate + L-Glutamate + 3 H2O + Orthophosphate (R10089, EC 4.3.3.6). Catalysed by pyridoxal 5'-phosphate synthase pdxS subunit: pdxS (MGALJ_10310); pyridoxal 5'-phosphate synthase pdxT subunit: pdxT (MGALJ_10330).
- O-Phospho-4-hydroxy-L-threonine => 4-Hydroxy-L-threonine. O-Phospho-4-hydroxy-L-threonine + H2O <=> 4-Hydroxy-L-threonine + Orthophosphate (R05086, EC 4.2.3.1). Catalysed by threonine synthase: thrC (MGALJ_27290).
- Pyridoxine <=> Pyridoxal. Pyridoxine + NADP+ <=> Pyridoxal + NADPH + H+ (R01708, EC 1.1.1.65). Catalysed by pyridoxine 4-dehydrogenase: MGALJ_10220, MGALJ_40110.
- Pyridoxine <=> Pyridoxal. Pyridoxine + Oxygen <=> Pyridoxal + Hydrogen peroxide (R01711, EC 1.4.3.5). Catalysed by pyridoxamine 5'-phosphate oxidase: pdxH.
- Pyridoxamine phosphate => Pyridoxal phosphate. Pyridoxamine phosphate + H2O + Oxygen <=> Pyridoxal phosphate + Ammonia + Hydrogen peroxide (R00277, EC 1.4.3.5). Catalysed by pyridoxamine 5'-phosphate oxidase: pdxH.
- Pyridoxamine <=> Pyridoxal. Pyridoxamine + H2O + Oxygen <=> Pyridoxal + Ammonia + Hydrogen peroxide (R01710, EC 1.4.3.5). Catalysed by pyridoxamine 5'-phosphate oxidase: pdxH.

This pathway is Vitamin B6 metabolism - Mycobacterium gallinarum.
KEGG pathway mgau00750
Class: Metabolism > Metabolism of cofactors and vitamins

Modules complete in this genome
- Pyridoxal phosphate biosynthesis, R5P + glyceraldehyde-3P + glutamine => pyridoxal-P (M00916)
